Thiamine diphosphate biosynthesis in Sporosarcina ureilytica

Class: Cofactor biosynthesis. Proteins placed by automatic annotation (unreviewed entries).

Sub-pathway: thiamine phosphate from 4-amino-2-methyl-5-diphosphomethylpyrimidine and 4-methyl-5-(2-phosphoethyl)-thiazole
Step 1 of 1: thiamine phosphate synthase (EC 2.5.1.3). Genes: thiE (BI350_01860, A0A1D8JCP1)
  2-[(2R,5Z)-2-carboxy-4-methylthiazol-5(2H)-ylidene]ethyl phosphate + 4-amino-2-methyl-5-(diphosphooxymethyl)pyrimidine + 2 H(+) = thiamine phosphate + CO2 + diphosphate [RHEA:47844]
  2-(2-carboxy-4-methylthiazol-5-yl)ethyl phosphate + 4-amino-2-methyl-5-(diphosphooxymethyl)pyrimidine + 2 H(+) = thiamine phosphate + CO2 + diphosphate [RHEA:47848]
  4-methyl-5-(2-phosphooxyethyl)-thiazole + 4-amino-2-methyl-5-(diphosphooxymethyl)pyrimidine + H(+) = thiamine phosphate + diphosphate [RHEA:22328]

Not placed at a step:
Member: tRNA uracil 4-sulfurtransferase (EC 2.8.1.4). Genes: thiI (BI350_06440, A0A1D8JEU7)
  [ThiI sulfur-carrier protein]-S-sulfanyl-L-cysteine + a uridine in tRNA + 2 reduced [2Fe-2S]-[ferredoxin] + ATP + H(+) = [ThiI sulfur-carrier protein]-L-cysteine + a 4-thiouridine in tRNA + 2 oxidized [2Fe-2S]-[ferredoxin] + AMP + diphosphate [RHEA:24176]
  [ThiS sulfur-carrier protein]-C-terminal Gly-Gly-AMP + S-sulfanyl-L-cysteinyl-[cysteine desulfurase] + AH2 = [ThiS sulfur-carrier protein]-C-terminal-Gly-aminoethanethioate + L-cysteinyl-[cysteine desulfurase] + A + AMP + 2 H(+) [RHEA:43340]
Member: thiazole synthase (EC 2.8.1.10). Genes: thiG (BI350_02460, A0A1D8JCZ8)
  [ThiS sulfur-carrier protein]-C-terminal-Gly-aminoethanethioate + 2-iminoacetate + 1-deoxy-D-xylulose 5-phosphate = [ThiS sulfur-carrier protein]-C-terminal Gly-Gly + 2-[(2R,5Z)-2-carboxy-4-methylthiazol-5(2H)-ylidene]ethyl phosphate + 2 H2O + H(+) [RHEA:26297]
Member: aminopyrimidine aminohydrolase (EC 3.5.99.2). Genes: BI350_05495 (A0A1D8JK80)
  4-amino-5-aminomethyl-2-methylpyrimidine + H2O = 4-amino-5-hydroxymethyl-2-methylpyrimidine + NH4(+) [RHEA:31799]
  thiamine + H2O = 5-(2-hydroxyethyl)-4-methylthiazole + 4-amino-5-hydroxymethyl-2-methylpyrimidine + H(+) [RHEA:17509]
